# RNA biosynthesis > RNA polymerase II-dependent transcription > transcription co-activation > MEDIATOR complex > head module > component MED28

Organism: Manihot esculenta
Source: MapMan bin assignment (MapMan store resource 540)

Genes assigned to this bin (1):
- LOC110614803 (mediator of RNA polymerase II transcription subunit 28)

Identifier: 15.3.4.4.1.9
Parent bin: RNA biosynthesis > RNA polymerase II-dependent transcription > transcription co-activation > MEDIATOR complex > head module
